TAFA5
Organism: Macaca mulatta

Receptors in cell-cell communication lists:
1. FPR2 (N-formyl peptide receptor 2 (Fragment)): listed by ConnectomeDB2025; inferred from the human pair; PMID 29138422
2. RNF167: listed by ConnectomeDB2025; inferred from the human pair; PMID 36178190
3. S1PR2: listed by ConnectomeDB2025; inferred from the human pair; PMID 29453251